Organism: Physcomitrium patens
Source: MapMan bin assignment (MapMan store resource 542)

Genes assigned to this bin (2):
- pp3c3_1090v3.1
- pp3c13_1900v3.1

MapMan bin: Carbohydrate metabolism > sucrose metabolism > biosynthesis > cytosolic fructose-1,6-bisphosphatase
Identifier: 3.1.2.3
Parent bin: Carbohydrate metabolism > sucrose metabolism > biosynthesis
